One subsystem of EMBL GEMs Aquimarina pacifica SW150, a genome-scale metabolic model of Aquimarina pacifica SW150: 6 reactions and 9 genes.
The model file names no subsystems; reactions are grouped by the subsystem or pathway that their identifiers have in BiGG, VMH, KEGG or MetaCyc, so a group may be only a fragment of its pathway.

1. Glutaminase, EC 6.3.5.5
   L-Glutamine + H2O => L-Glutamate + Ammonium  (periplasm)
   Genes: WP_025741366.1

2. Glutamine synthetase, EC 6.3.1.2
   ATP + L-Glutamate + Ammonium => ADP + L-Glutamine + H+ + Phosphate  (cytosol)
   Genes: WP_025741760.1 or WP_025741761.1

3. Glutaminase, EC 6.3.5.5
   L-Glutamine + H2O => L-Glutamate + Ammonium  (cytosol)
   Genes: WP_025739701.1 or WP_025742722.1

4. Glutamate dehydrogenase  NAD, EC 1.4.1.4
   L-Glutamate + H2O + NAD+ => 2-Oxoglutarate + H+ + NADH + Ammonium  (cytosol)
   Genes: WP_025741988.1 or WP_025743272.1

5. Glutamate dehydrogenase (NADP), EC 1.4.1.4
   L-Glutamate + H2O + NADP+ <=> 2-Oxoglutarate + H+ + NADPH + Ammonium  (cytosol)
   Genes: WP_025741988.1 or WP_025743272.1

6. Glutamate synthase (NADPH), EC 1.4.1.13
   2-Oxoglutarate + L-Glutamine + H+ + NADPH => 2 L-Glutamate + NADP+  (cytosol)
   Genes: WP_025741403.1 and WP_025741404.1

Genes: WP_025741760.1, WP_025741761.1, WP_025741988.1, WP_025743272.1, WP_025739701.1, WP_025742722.1, WP_025741366.1, WP_025741403.1, WP_025741404.1

Subsystem: Glutamate metabolism